Propanoate metabolism in Sporosarcina koreensis Q1
Subsystem of EMBL GEMs Sporosarcina koreensis Q1, a genome-scale metabolic model of Sporosarcina koreensis Q1. It holds 3 reactions and 4 genes.
The model file names no subsystems; reactions are grouped by the subsystem or pathway that their identifiers have in BiGG, VMH, KEGG or MetaCyc, so a group may be only a fragment of its pathway.

1. Acetyl-CoA synthase (propionate) (ACS2), EC 6.2.1.17
   ATP + CoA + Propionate (n-C3:0) → AMP + Propanoyl-CoA + Diphosphate  (cytosol)
   Genes: WP_060204313.1

2. Propionyl-CoA carboxylase (PPCOAC), EC 6.4.1.3
   ATP + Bicarbonate + Propanoyl-CoA → ADP + H+ + (S)-Methylmalonyl-CoA + Phosphate  (cytosol)
   Genes: WP_060206478.1 or WP_060209023.1

3. (S)-Methylmalonate semialdehyde:NAD+ oxidoreductase (CoA-propanoylating) (MMTSAO), EC 1.2.1.27
   CoA + NAD+ + (S)-Methylmalonate semialdehyde → CO2 + NADH + Propanoyl-CoA  (cytosol)
   Genes: WP_060203087.1

Genes: WP_060204313.1, WP_060203087.1, WP_060206478.1, WP_060209023.1